N-glycan degradation in Aspergillus nomiae NRRL 13137

Class: Glycan metabolism. Proteins placed by automatic annotation (unreviewed entries).

Other members. Genes: ANOM_010664 (A0A0L1IM85), ANOM_010183 (A0A0L1INP7), ANOM_008882 (A0A0L1ITB7), ANOM_007778 (A0A0L1IXW5), ANOM_005610 (A0A0L1J2Q6), ANOM_003966 (A0A0L1J7C4), ANOM_002654 (A0A0L1JC27), ANOM_003138 (A0A0L1JDC9), ANOM_000059 (A0A0L1JIL1)
